Pathway: Mismatch repair - Fibrobacter succinogenes
KEGG pathway fsc03430
Organism: Fibrobacter succinogenes (Prokaryotes > Bacteria > Fibrobacterota > Fibrobacter)
Genes are placed on KEGG's reference pathway by orthology. The organism may not use every step.
Only part of this genome's gene assignments is listed here.
Class: Genetic Information Processing > Replication and repair

Genes
- ligA (FSU_0529): DNA ligase (NAD+) [K01972; EC 6.5.1.2]
- dnaE (FSU_1122): DNA polymerase III, alpha subunit [K02337; EC 2.7.7.7]
- dnaN (FSU_1802): DNA polymerase III, beta subunit [K02338; EC 2.7.7.7]
- FSU_0657: conserved hypothetical protein [K02340; EC 2.7.7.7]
- FSU_2427: putative DNA polymerase III, delta prime subunit [K02341; EC 2.7.7.7]
- FSU_2461: exonuclease, DNA polymerase III, epsilon subunit family [K02342; EC 2.7.7.7]
- FSU_2507: exonuclease, DNA polymerase III, epsilon subunit family [K02342; EC 2.7.7.7]
- FSU_0697: putative DNA polymerase III, gamma and tau subunit [K02343; EC 2.7.7.7]
- ssb (FSU_0227): single-strand binding protein [K03111]
- mutL (FSU_1120): DNA mismatch repair protein MutL [K03572]
- xseA (FSU_2884): exodeoxyribonuclease VII, large subunit [K03601; EC 3.1.11.6]
- FSU_2759: putative exodeoxyribonuclease VII, small subunit [K03602; EC 3.1.11.6]
- FSU_0687: ATP-dependent DNA helicase, UvrD/REP family [K03657; EC 5.6.2.4]
- FSU_1128: UvrD/REP helicase domain protein/acyltransferase domain protein [K03657; EC 5.6.2.4]
- pcrA (FSU_3108): ATP-dependent DNA helicase PcrA [K03657; EC 5.6.2.4]
- recJ (FSU_2428): single-stranded-DNA-specific exonuclease RecJ [K07462; EC 3.1.-.-]
